L-kynurenine degradation in Nitrospirillum iridis

Class: Amino-acid degradation. Proteins placed by automatic annotation (unreviewed entries).

Sub-pathway: L-alanine and anthranilate from L-kynurenine
Step 1 of 1: kynureninase (EC 3.7.1.3). Genes: kynU (FHS74_006036, A0A7X0EHS4)
  3-hydroxy-L-kynurenine + H2O = 3-hydroxyanthranilate + L-alanine + H(+) [RHEA:25143]
  L-kynurenine + H2O = anthranilate + L-alanine + H(+) [RHEA:16813]
